A KEGG organism pathway
Organism: Argiope bruennichi (wasp spider) (Eukaryotes > Animals > other Arthropods > Chelicerates)
Projected from a reference pathway through KEGG orthologs, so not all of it need apply to this organism.

Reactions
cis-4-Hydroxy-D-proline => 1-Pyrroline-4-hydroxy-2-carboxylate. cis-4-Hydroxy-D-proline + Oxygen <=> 1-Pyrroline-4-hydroxy-2-carboxylate + Hydrogen peroxide (R04221, EC 1.4.3.3). Catalysed by D-amino-acid oxidase: 129966145.
D-Ornithine => 5-Amino-2-oxopentanoic acid. D-Ornithine + H2O + Oxygen <=> 5-Amino-2-oxopentanoic acid + Ammonia + Hydrogen peroxide (R02457, EC 1.4.3.3). Catalysed by D-amino-acid oxidase: 129966145.
D-Arginine => 5-Guanidino-2-oxopentanoate. D-Arginine + H2O + Oxygen <=> 5-Guanidino-2-oxopentanoate + Ammonia + Hydrogen peroxide (R02923, EC 1.4.3.3). Catalysed by D-amino-acid oxidase: 129966145.
D-Aspartate => Oxaloacetate. D-Aspartate + H2O + Oxygen <=> Oxaloacetate + Ammonia + Hydrogen peroxide (R00359, EC 1.4.3.1). Catalysed by D-aspartate oxidase: 129966153, 129972765.
D-Glutamine => D-Glutamate. D-Glutamine + H2O <=> D-Glutamate + Ammonia (R01579, EC 3.5.1.2). Catalysed by glutaminase: GLS (129975629).
D-Proline => 1-Pyrroline-2-carboxylate. D-Proline + Oxygen <=> 1-Pyrroline-2-carboxylate + Hydrogen peroxide (R02894, EC 1.4.3.3). Catalysed by D-amino-acid oxidase: 129966145.

The pathway described above: D-Amino acid metabolism - Argiope bruennichi (wasp spider)
KEGG pathway abru00470
Class: Metabolism > Metabolism of other amino acids
